beta-Alanine metabolism in Caloranaerobacter azorensis H53214
Subsystem of Caloranaerobacter_azorensis_H53214_SEED_model (LuisSoares/MMinte), a genome-scale metabolic model of Caloranaerobacter azorensis H53214. It holds 4 reactions and 8 genes.
The model file names no subsystems; reactions are grouped by the subsystem or pathway that their identifiers have in BiGG, VMH, KEGG or MetaCyc, so a group may be only a fragment of its pathway.

- H2O + N-Acetyl-beta-alanine <=> Acetate + beta-Alanine in the cytosol_0. N-Acetyl-beta-alanine amidohydrolase (EC 3.5.1.21), encoded by RefSeq.1156417.3.AZTB01000096.CDS.1498.2652.fwd or fig|1156417.3.peg.2297.
- NADH + 2 H+ + beta-Alanine <=> H2O + NAD + 3-Aminopropanal in the cytosol_0. 3 aminopropanal NAD oxidoreductase (EC 1.2.1.-, 1.2.1.19, 1.2.1.3), encoded by fig|1156417.3.peg.1152 or RefSeq.1156417.3.AZTB01000023.CDS.16065.17435.rev.
- ATP + beta-Alanine + Pantoate => PPi + AMP + 2 H+ + PAN in the cytosol_0. Pantoate beta alanine ligase AMP forming (EC 6.3.2.1), encoded by fig|1156417.3.peg.2379 or RefSeq.1156417.3.AZTB01000121.CDS.894.1742.fwd.
- L-Aspartate + H+ => CO2 + beta-Alanine in the cytosol_0. L aspartate 1 carboxy lyase beta alanine forming (EC 4.1.1.11, 4.1.1.15), encoded by fig|1156417.3.peg.2270 or RefSeq.1156417.3.AZTB01000090.CDS.54.1511.fwd.

Genes: RefSeq.1156417.3.AZTB01000096.CDS.1498.2652.fwd, fig|1156417.3.peg.2297, fig|1156417.3.peg.2270, RefSeq.1156417.3.AZTB01000090.CDS.54.1511.fwd, fig|1156417.3.peg.1152, RefSeq.1156417.3.AZTB01000023.CDS.16065.17435.rev, fig|1156417.3.peg.2379, RefSeq.1156417.3.AZTB01000121.CDS.894.1742.fwd